Protoporphyrin-IX biosynthesis in Thalassotalea agarivorans

Class: Porphyrin-containing compound metabolism. Proteins placed by automatic annotation (unreviewed entries).

Sub-pathway: 5-aminolevulinate from L-glutamyl-tRNA(Glu)
Step 1 of 2: glutamyl-tRNA reductase (EC 1.2.1.70). Genes: hemA (SAMN05660429_02093, A0A1I0FDY0)
  (S)-4-amino-5-oxopentanoate + tRNA(Glu) + NADP(+) = L-glutamyl-tRNA(Glu) + NADPH + H(+) [RHEA:12344]
Step 2 of 2: glutamate-1-semialdehyde 2,1-aminomutase (EC 5.4.3.8). Genes: hemL (SAMN05660429_03013, A0A1I0I1K0)
  (S)-4-amino-5-oxopentanoate = 5-aminolevulinate [RHEA:14265]

Sub-pathway: coproporphyrinogen-III from 5-aminolevulinate
Step 1 of 4: porphobilinogen synthase (EC 4.2.1.24). Genes: SAMN05660429_01786 (A0A1I0EC32)
  2 5-aminolevulinate = porphobilinogen + 2 H2O + H(+) [RHEA:24064]
Step 2 of 4: hydroxymethylbilane synthase (EC 2.5.1.61). Genes: hemC (SAMN05660429_01209, A0A1I0CJH9)
  4 porphobilinogen + H2O = hydroxymethylbilane + 4 NH4(+) [RHEA:13185]
Step 3 of 4: uroporphyrinogen-III synthase (EC 4.2.1.75). Genes: SAMN05660429_01208 (A0A1I0CIA5)
  hydroxymethylbilane = uroporphyrinogen III + H2O [RHEA:18965]
Step 4 of 4: uroporphyrinogen decarboxylase (EC 4.1.1.37). Genes: hemE (SAMN05660429_01139, A0A1I0CBM8)
  uroporphyrinogen III + 4 H(+) = coproporphyrinogen III + 4 CO2 [RHEA:19865]

Sub-pathway: protoporphyrinogen-IX from coproporphyrinogen-III (AdoMet route)
Step 1 of 1: coproporphyrinogen dehydrogenase (EC 1.3.98.3). Genes: SAMN05660429_01296 (A0A1I0CRD6)
  coproporphyrinogen III + 2 S-adenosyl-L-methionine = protoporphyrinogen IX + 2 5'-deoxyadenosine + 2 L-methionine + 2 CO2 [RHEA:15425]

Sub-pathway: protoporphyrinogen-IX from coproporphyrinogen-III (O2 route)
Step 1 of 1: coproporphyrinogen oxidase (EC 1.3.3.3). Genes: hemF (SAMN05660429_02434, A0A1I0GEG8)
  coproporphyrinogen III + O2 + 2 H(+) = protoporphyrinogen IX + 2 CO2 + 2 H2O [RHEA:18257]

Sub-pathway: protoporphyrin-IX from protoporphyrinogen-IX
Step 1 of 1. Genes: SAMN05660429_03011 (A0A1I0I3L9)
  protoporphyrinogen IX + 3 A = protoporphyrin IX + 3 AH2 [RHEA:62000]
